# Lipid metabolism > glycerolipid biosynthesis > phosphatidylcholine > phosphotidyl-base N-methyltransferase

Organism: Fragaria vesca
Source: MapMan bin assignment (PLAZA 5.0)

Genes assigned to this bin (1):
- FvH4_6g28630

Identifier: 5.2.5.2
Parent bin: Lipid metabolism > glycerolipid biosynthesis > phosphatidylcholine
